EMBL GEMs Streptomyces hokutonensis R1 NS 10: Amino acids and related molecules
Organism: Streptomyces hokutonensis R1 NS 10
11 reactions and 8 genes.
The model file names no subsystems; reactions are grouped by the subsystem or pathway that their identifiers have in BiGG, VMH, KEGG or MetaCyc, so a group may be only a fragment of its pathway.

1. Acetylornithine deacetylase (ACODA_1), EC 3.5.1.14, 3.5.1.16
   N2-Acetyl-L-ornithine + H2O -> Acetate + L Ornithine  (cytosol)
   Genes: WP_019068144.1

2. Ornithine transaminase (ORNTA_1), EC 2.6.1.13
   2-Oxoglutarate + L Ornithine -> L-Glutamate + L-Glutamate 5-semialdehyde  (cytosol)
   Genes: WP_019066841.1

3. D alanyl aminopeptidase (DAAOP), EC 3.4.13.22
   D-Alanyl-D-alanine + H2O -> 2 D-Alanine  (extracellular space)
   Genes: WP_019071330.1

4. Dihydroxy acid dehydratase  2 3 dihydroxy 3 methylpentanoate (DHAD3)
   (R)-2,3-Dihydroxy-3-methylpentanoate -> H2O + R 2 Oxo 3 methylpentanoate  (cytosol)
   Genes: WP_026178361.1

5. Isoleucine dehydrogenase (ILEDHr), EC 1.4.1.20, 1.4.1.9
   H2O + L-Isoleucine + NAD+ <-> H+ + NADH + Ammonium + R 2 Oxo 3 methylpentanoate  (cytosol)
   Genes: WP_019073813.1

6. Gamma glutamyltransferase (GGTAe2), EC 3.4.19, 3.4.19.13
   Reduced glutathione + H2O <-> Cys-Gly + L-Glutamate  (extracellular space)
   Genes: WP_019071265.1

7. Imidazolonepropionase (IZPN_1), EC 3.5.2, 3.5.2.7
   H2O + 4-Imidazolone-5-propanoate -> N-Formimidoyl-L-glutamate  (cytosol)
   Genes: WP_019066721.1

8. 5 deoxyribos 5 ylhomocysteinase (RHCYS), EC 4.4.1.21
   H2O + S-Ribosyl-L-homocysteine -> L-Homocysteine + D-Ribose  (cytosol)

9. Sulfinoalanine decarboxylase (SALADC2), EC 4.1.1.15, 4.1.1.29
   L-Cysteate -> CO2 + Taurine  (cytosol)

10. O succinylhomoserine lyase  methanethiol (SHSL3), EC 4.2.99.9
   O-Succinyl-L-homoserine + Methanethiol -> H+ + L-Methionine + Succinate  (cytosol)

11. Tryptophanase  L cysteine (TRPAS1), EC 4.4.1.1, 4.4.1.28, 4.4.1.8
   L-Cysteine + H2O -> H+ + Hydrogen sulfide + Ammonium + Pyruvate  (cytosol)
   Genes: WP_019074194.1

Genes: WP_019068144.1, WP_019071330.1, WP_026178361.1, WP_019071265.1, WP_019073813.1, WP_019066721.1, WP_019066841.1, WP_019074194.1